Organism: Chryseobacterium mucoviscidosis. Proteins placed by automatic annotation (unreviewed entries).

Sub-pathway: pyridoxine 5'-phosphate from D-erythrose 4-phosphate
Step 3 of 5: phosphoserine transaminase (EC 2.6.1.52). Genes: serC (B0E34_12390, A0A202BXX7)
  4-(phosphooxy)-L-threonine + 2-oxoglutarate = (R)-3-hydroxy-2-oxo-4-phosphooxybutanoate + L-glutamate [RHEA:16573]
  O-phospho-L-serine + 2-oxoglutarate = 3-phosphooxypyruvate + L-glutamate [RHEA:14329]
Step 5 of 5: pyridoxine 5'-phosphate synthase (EC 2.6.99.2). Genes: pdxJ (B0E34_11260, A0A202C079)
  3-amino-2-oxopropyl phosphate + 1-deoxy-D-xylulose 5-phosphate = pyridoxine 5'-phosphate + phosphate + 2 H2O + H(+) [RHEA:15265]

Pathway: pyridoxine 5'-phosphate biosynthesis (cofactor biosynthesis) in Chryseobacterium mucoviscidosis.
